Pathway: Folate transport and metabolism - Pongo abelii (Sumatran orangutan)
KEGG pathway pon04981
Organism: Pongo abelii (Sumatran orangutan) (Eukaryotes > Animals > Mammals > Primates)
Derived from the reference map by orthology, which does not show that the pathway is active here.
Class: Organismal Systems > Digestive system

## Genes
DHFR (100437501): dihydrofolate reductase [K00287; EC 1.5.1.3]
DHFR2 (100455969): dihydrofolate reductase 2, mitochondrial [K00287; EC 1.5.1.3]
MTHFD1 (100173036): C-1-tetrahydrofolate synthase, cytoplasmic [K00288; EC 1.5.1.5, 3.5.4.9, 6.3.4.3]
BHMT (100174207): betaine--homocysteine S-methyltransferase 1 [K00544; EC 2.1.1.5]
BHMT2 (100174229): S-methylmethionine--homocysteine S-methyltransferase BHMT2 [K00547; EC 2.1.1.10]
MTR (100173149): methionine synthase [K00548; EC 2.1.1.13]
TYMS (100459110): thymidylate synthase [K00560; EC 2.1.1.45]
SHMT1 (100171460): serine hydroxymethyltransferase, cytosolic [K00600; EC 2.1.2.1]
SHMT2 (100171597): serine hydroxymethyltransferase, mitochondrial [K00600; EC 2.1.2.1]
FPGS (100438508): folylpolyglutamate synthase, mitochondrial isoform X1 [K01930; EC 6.3.2.17]
MTHFS (100434715): 5-formyltetrahydrofolate cyclo-ligase isoform X1 [K01934; EC 6.3.3.2]
SLCO1B3 (100447113): solute carrier organic anion transporter family, member 1B [K05043]
100448597: solute carrier organic anion transporter family, member 1B [K05043]
134759462: solute carrier organic anion transporter family, member 1B [K05043]
ABCC1 (100431822): multidrug resistance-associated protein 1 [K05665; EC 7.6.2.3]
ABCC2 (100445119): ATP-binding cassette, subfamily C (CFTR/MRP), member 2 [K05666]
ABCC3 (100457290): ATP-binding cassette, subfamily C (CFTR/MRP), member 3 [K05667]
ABCC5 (100442373): ATP-binding cassette, subfamily C (CFTR/MRP), member 5 [K05668]
ABCC4 (100441959): ATP-binding cassette sub-family C member 4 isoform X1 [K05673]
ABCG2 (100431737): broad substrate specificity ATP-binding cassette transporter ABCG2 [K05681]
SLC22A6 (100444271): MFS transporter, OCT family, solute carrier family 22 (organic anion transporter), member 6 [K08203]
SLC22A8 (100172896): MFS transporter, OCT family, solute carrier family 22 (organic anion transporter), member 8 [K08205]
FOLR3 (100442083): folate receptor [K13649]
FOLR2 (100442445): folate receptor [K13649]
FOLR1 (100444277): folate receptor [K13649]
SLCO2B1 (100173323): solute carrier organic anion transporter family, member 2B [K14352]
FOLH1 (100453848): putative N-acetylated-alpha-linked acidic dipeptidase isoform X1 [K14592; EC 3.4.17.21]
SLC19A1 (100458646): solute carrier family 19 (folate transporter), member 1 [K14609]
SLC46A1 (100440042): proton-coupled folate transporter [K14613]
MTHFR (100454623): methylenetetrahydrofolate reductase isoform X1 [K25004; EC 1.5.1.53]
